AGORA2 Enterococcus faecalis ERR2230117: Transport, extracellular (part 2 of 2)
Organism: Enterococcus faecalis ERR2230117
157 reactions and 159 genes.

72. Transport of Glycylleucine by the Apical Pept1 Amino Acid Transporters
   Glycylleucine [extracellular space] + proton [extracellular space] -> Glycylleucine [cytosol] + proton [cytosol]
   Genes: (ERR2230117.contigs.RAST.CDS.1493 or ERR2230117.contigs.RAST.CDS.136) or (ERR2230117.contigs.RAST.CDS.1491 or ERR2230117.contigs.RAST.CDS.138) or (ERR2230117.contigs.RAST.CDS.135 or ERR2230117.contigs.RAST.CDS.1492) or (ERR2230117.contigs.RAST.CDS.1488 or ERR2230117.contigs.RAST.CDS.90 or ERR2230117.contigs.RAST.CDS.156 or ERR2230117.contigs.RAST.CDS.2133 or ERR2230117.contigs.RAST.CDS.1797 or ERR2230117.contigs.RAST.CDS.139 or ERR2230117.contigs.RAST.CDS.20 or ERR2230117.contigs.RAST.CDS.601 or ERR2230117.contigs.RAST.CDS.1864 or ERR2230117.contigs.RAST.CDS.19 or ERR2230117.contigs.RAST.CDS.91 or ERR2230117.contigs.RAST.CDS.2524 or ERR2230117.contigs.RAST.CDS.430)
   MetaNetX MNXR100350

73. Glycyl-L-methionine transport via ABC system
   ATP [cytosol] + Glycyl-L-methionine [extracellular space] + Water [cytosol] -> ADP [cytosol] + Glycyl-L-methionine [cytosol] + proton [cytosol] + hydrogenphosphate [cytosol]
   Genes: (ERR2230117.contigs.RAST.CDS.136 or ERR2230117.contigs.RAST.CDS.1493) or (ERR2230117.contigs.RAST.CDS.138 or ERR2230117.contigs.RAST.CDS.1491) or (ERR2230117.contigs.RAST.CDS.135 or ERR2230117.contigs.RAST.CDS.1492) or (ERR2230117.contigs.RAST.CDS.1488 or ERR2230117.contigs.RAST.CDS.90 or ERR2230117.contigs.RAST.CDS.156 or ERR2230117.contigs.RAST.CDS.2133 or ERR2230117.contigs.RAST.CDS.139 or ERR2230117.contigs.RAST.CDS.1797 or ERR2230117.contigs.RAST.CDS.20 or ERR2230117.contigs.RAST.CDS.601 or ERR2230117.contigs.RAST.CDS.1864 or ERR2230117.contigs.RAST.CDS.19 or ERR2230117.contigs.RAST.CDS.91 or ERR2230117.contigs.RAST.CDS.2524 or ERR2230117.contigs.RAST.CDS.430)
   MetaNetX MNXR66730

74. Glycyl-L-phenylalanine transport via ABC system
   ATP [cytosol] + Glycylphenylalanine [extracellular space] + Water [cytosol] -> ADP [cytosol] + Glycylphenylalanine [cytosol] + proton [cytosol] + hydrogenphosphate [cytosol]
   Genes: (ERR2230117.contigs.RAST.CDS.136 or ERR2230117.contigs.RAST.CDS.1493) or (ERR2230117.contigs.RAST.CDS.1491 or ERR2230117.contigs.RAST.CDS.138) or (ERR2230117.contigs.RAST.CDS.1492 or ERR2230117.contigs.RAST.CDS.135) or (ERR2230117.contigs.RAST.CDS.139 or ERR2230117.contigs.RAST.CDS.1797 or ERR2230117.contigs.RAST.CDS.2133 or ERR2230117.contigs.RAST.CDS.156 or ERR2230117.contigs.RAST.CDS.1488 or ERR2230117.contigs.RAST.CDS.90 or ERR2230117.contigs.RAST.CDS.430 or ERR2230117.contigs.RAST.CDS.91 or ERR2230117.contigs.RAST.CDS.2524 or ERR2230117.contigs.RAST.CDS.1864 or ERR2230117.contigs.RAST.CDS.19 or ERR2230117.contigs.RAST.CDS.601 or ERR2230117.contigs.RAST.CDS.20)
   MetaNetX MNXR29610

75. Glycyl-L-proline transport via ABC system
   ATP [cytosol] + Glycylproline [extracellular space] + Water [cytosol] -> ADP [cytosol] + Glycylproline [cytosol] + proton [cytosol] + hydrogenphosphate [cytosol]
   Genes: (ERR2230117.contigs.RAST.CDS.136 or ERR2230117.contigs.RAST.CDS.1493) or (ERR2230117.contigs.RAST.CDS.1491 or ERR2230117.contigs.RAST.CDS.138) or (ERR2230117.contigs.RAST.CDS.1492 or ERR2230117.contigs.RAST.CDS.135) or (ERR2230117.contigs.RAST.CDS.430 or ERR2230117.contigs.RAST.CDS.91 or ERR2230117.contigs.RAST.CDS.2524 or ERR2230117.contigs.RAST.CDS.20 or ERR2230117.contigs.RAST.CDS.601 or ERR2230117.contigs.RAST.CDS.1864 or ERR2230117.contigs.RAST.CDS.19 or ERR2230117.contigs.RAST.CDS.2133 or ERR2230117.contigs.RAST.CDS.1797 or ERR2230117.contigs.RAST.CDS.139 or ERR2230117.contigs.RAST.CDS.156 or ERR2230117.contigs.RAST.CDS.90 or ERR2230117.contigs.RAST.CDS.1488)
   MetaNetX MNXR27780

76. Glycyl-L-tyrosine transport via ABC system
   ATP [cytosol] + Glycyl-L-tyrosine [extracellular space] + Water [cytosol] -> ADP [cytosol] + Glycyl-L-tyrosine [cytosol] + proton [cytosol] + hydrogenphosphate [cytosol]
   Genes: (ERR2230117.contigs.RAST.CDS.136 or ERR2230117.contigs.RAST.CDS.1493) or (ERR2230117.contigs.RAST.CDS.1491 or ERR2230117.contigs.RAST.CDS.138) or (ERR2230117.contigs.RAST.CDS.135 or ERR2230117.contigs.RAST.CDS.1492) or (ERR2230117.contigs.RAST.CDS.139 or ERR2230117.contigs.RAST.CDS.1797 or ERR2230117.contigs.RAST.CDS.2133 or ERR2230117.contigs.RAST.CDS.1488 or ERR2230117.contigs.RAST.CDS.90 or ERR2230117.contigs.RAST.CDS.156 or ERR2230117.contigs.RAST.CDS.91 or ERR2230117.contigs.RAST.CDS.2524 or ERR2230117.contigs.RAST.CDS.430 or ERR2230117.contigs.RAST.CDS.601 or ERR2230117.contigs.RAST.CDS.1864 or ERR2230117.contigs.RAST.CDS.19 or ERR2230117.contigs.RAST.CDS.20)
   MetaNetX MNXR29611

77. Glycine Reversible Transport via Proton Symport
   Glycine [extracellular space] + proton [extracellular space] <-> Glycine [cytosol] + proton [cytosol]
   MetaNetX MNXR100368

78. guanine transport in via proton symport
   Guanine [extracellular space] + proton [extracellular space] -> Guanine [cytosol] + proton [cytosol]

79. H2O Transport via Diffusion
   Water [extracellular space] <-> Water [cytosol]
   MetaNetX MNXR98641

80. Heme transport via ABC system, EC 3.6.3.41
   ATP [cytosol] + Water [cytosol] + Protoheme [extracellular space] -> ADP [cytosol] + proton [cytosol] + Protoheme [cytosol] + hydrogenphosphate [cytosol]
   MetaNetX MNXR76153

81. Mercury (Hg+2) ABC transporter
   ATP [cytosol] + Water [cytosol] + Hg2+ [cytosol] -> ADP [cytosol] + proton [cytosol] + Hg2+ [extracellular space] + hydrogenphosphate [cytosol]
   Genes: ERR2230117.contigs.RAST.CDS.476 or ERR2230117.contigs.RAST.CDS.1457 or ERR2230117.contigs.RAST.CDS.1686 or ERR2230117.contigs.RAST.CDS.1339 or ERR2230117.contigs.RAST.CDS.2173
   MetaNetX MNXR2956

82. L-histidine reversible transport via proton symport
   proton [extracellular space] + L-histidine [extracellular space] <-> proton [cytosol] + L-histidine [cytosol]
   MetaNetX MNXR2972

83. Hypoxanthine Transport
   Hypoxanthine [extracellular space] <-> Hypoxanthine [cytosol]
   Genes: ERR2230117.contigs.RAST.CDS.747 or ERR2230117.contigs.RAST.CDS.1838
   MetaNetX MNXR100749

84. L-isoleucine reversible transport via proton symport
   proton [extracellular space] + L-isoleucine [extracellular space] <-> proton [cytosol] + L-isoleucine [cytosol]
   Genes: ERR2230117.contigs.RAST.CDS.79
   MetaNetX MNXR3095

85. Lactose transport via PEP:Pyr PTS, EC 2.8.3.1
   Lactose [extracellular space] + Phosphoenolpyruvate [cytosol] -> Lactose 6-phosphate [cytosol] + Pyruvate [cytosol]
   Genes: ERR2230117.contigs.RAST.CDS.1200 or ERR2230117.contigs.RAST.CDS.1201 or ERR2230117.contigs.RAST.CDS.1200
   MetaNetX MNXR3198

86. L-leucine reversible transport via proton symport
   proton [extracellular space] + L-leucine [extracellular space] <-> proton [cytosol] + L-leucine [cytosol]
   Genes: ERR2230117.contigs.RAST.CDS.79
   MetaNetX MNXR3223

87. L-lysine reversible transport via proton symport
   proton [extracellular space] + L-lysine [extracellular space] <-> proton [cytosol] + L-lysine [cytosol]
   MetaNetX MNXR3355

88. L-Lactate Reversible Transport via Proton Symport
   proton [extracellular space] + L-lactate [extracellular space] <-> proton [cytosol] + L-lactate [cytosol]
   MetaNetX MNXR101277

89. maltohexaose transport via ABC system
   ATP [cytosol] + Water [cytosol] + Maltohexaose [extracellular space] -> ADP [cytosol] + proton [cytosol] + Maltohexaose [cytosol] + hydrogenphosphate [cytosol]
   Genes: ERR2230117.contigs.RAST.CDS.1378 or ERR2230117.contigs.RAST.CDS.1377 or ERR2230117.contigs.RAST.CDS.1379
   MetaNetX MNXR55687

90. Maltotriose transport via ABC system, EC 3.6.3
   ATP [cytosol] + Water [cytosol] + maltotriose [extracellular space] -> ADP [cytosol] + proton [cytosol] + maltotriose [cytosol] + hydrogenphosphate [cytosol]
   Genes: ERR2230117.contigs.RAST.CDS.1379 and unknown gene and ERR2230117.contigs.RAST.CDS.1378 and ERR2230117.contigs.RAST.CDS.1377
   MetaNetX MNXR55689

91. maltose transport via ABC system, EC 3.6.3.19
   ATP [cytosol] + Water [cytosol] + Maltose [extracellular space] -> ADP [cytosol] + proton [cytosol] + Maltose [cytosol] + hydrogenphosphate [cytosol]
   Genes: (ERR2230117.contigs.RAST.CDS.2376 and ERR2230117.contigs.RAST.CDS.2375 and ERR2230117.contigs.RAST.CDS.2377) or ERR2230117.contigs.RAST.CDS.643 or (ERR2230117.contigs.RAST.CDS.1379 and ERR2230117.contigs.RAST.CDS.1378 and ERR2230117.contigs.RAST.CDS.1377)
   MetaNetX MNXR3403

92. maltose transport via PEP:Pyr PTS
   Maltose [extracellular space] + Phosphoenolpyruvate [cytosol] -> Maltose 6-phosphate [cytosol] + Pyruvate [cytosol]
   Genes: unknown gene and (ERR2230117.contigs.RAST.CDS.570 or ERR2230117.contigs.RAST.CDS.662) and (ERR2230117.contigs.RAST.CDS.570 or ERR2230117.contigs.RAST.CDS.662) and ERR2230117.contigs.RAST.CDS.965
   MetaNetX MNXR3404

93. L-malate reversible transport via proton symport
   proton [extracellular space] + L-malate [extracellular space] <-> proton [cytosol] + L-malate [cytosol]
   MetaNetX MNXR3409

94. mannose transport via ABC transporter
   ATP [cytosol] + Water [cytosol] + D-Mannose [extracellular space] -> ADP [cytosol] + proton [cytosol] + D-Mannose [cytosol] + hydrogenphosphate [cytosol]

95. D-mannose transport via PEP:Pyr PTS
   D-Mannose [extracellular space] + Phosphoenolpyruvate [cytosol] -> D-Mannose 6-phosphate [cytosol] + Pyruvate [cytosol]
   Genes: (ERR2230117.contigs.RAST.CDS.764 or ERR2230117.contigs.RAST.CDS.1077 or ERR2230117.contigs.RAST.CDS.2514 or ERR2230117.contigs.RAST.CDS.565) or (unknown gene and (ERR2230117.contigs.RAST.CDS.2515 or ERR2230117.contigs.RAST.CDS.1076 or ERR2230117.contigs.RAST.CDS.564 or ERR2230117.contigs.RAST.CDS.763) and ERR2230117.contigs.RAST.CDS.965 and (ERR2230117.contigs.RAST.CDS.423 or ERR2230117.contigs.RAST.CDS.1240 or ERR2230117.contigs.RAST.CDS.2516 or ERR2230117.contigs.RAST.CDS.762 or ERR2230117.contigs.RAST.CDS.563 or ERR2230117.contigs.RAST.CDS.562) and (ERR2230117.contigs.RAST.CDS.761 or ERR2230117.contigs.RAST.CDS.2518 or ERR2230117.contigs.RAST.CDS.563))
   MetaNetX MNXR3429

96. L-methionyl-L-alanine transport via ABC system
   ATP [cytosol] + Water [cytosol] + L-methionyl-L-alanine [extracellular space] -> ADP [cytosol] + proton [cytosol] + L-methionyl-L-alanine [cytosol] + hydrogenphosphate [cytosol]
   Genes: (ERR2230117.contigs.RAST.CDS.136 or ERR2230117.contigs.RAST.CDS.1493) or (ERR2230117.contigs.RAST.CDS.1491 or ERR2230117.contigs.RAST.CDS.138) or (ERR2230117.contigs.RAST.CDS.1492 or ERR2230117.contigs.RAST.CDS.135) or (ERR2230117.contigs.RAST.CDS.156 or ERR2230117.contigs.RAST.CDS.90 or ERR2230117.contigs.RAST.CDS.1488 or ERR2230117.contigs.RAST.CDS.139 or ERR2230117.contigs.RAST.CDS.1797 or ERR2230117.contigs.RAST.CDS.2133 or ERR2230117.contigs.RAST.CDS.1864 or ERR2230117.contigs.RAST.CDS.19 or ERR2230117.contigs.RAST.CDS.601 or ERR2230117.contigs.RAST.CDS.20 or ERR2230117.contigs.RAST.CDS.430 or ERR2230117.contigs.RAST.CDS.91 or ERR2230117.contigs.RAST.CDS.2524)
   MetaNetX MNXR79907

97. D-methionine transport via ABC system
   ATP [cytosol] + Water [cytosol] + D-Methionine [extracellular space] -> ADP [cytosol] + proton [cytosol] + D-Methionine [cytosol] + hydrogenphosphate [cytosol]
   Genes: (ERR2230117.contigs.RAST.CDS.1606 or ERR2230117.contigs.RAST.CDS.2297) and unknown gene and (ERR2230117.contigs.RAST.CDS.1605 or ERR2230117.contigs.RAST.CDS.2296 or ERR2230117.contigs.RAST.CDS.1062)
   MetaNetX MNXR3489

98. L-methionine S-oxide transport via ABC system
   ATP [cytosol] + Water [cytosol] + L-Methionine Sulfoxide [extracellular space] -> ADP [cytosol] + proton [cytosol] + L-Methionine Sulfoxide [cytosol] + hydrogenphosphate [cytosol]
   Genes: (ERR2230117.contigs.RAST.CDS.2297 or ERR2230117.contigs.RAST.CDS.1606) and unknown gene and (ERR2230117.contigs.RAST.CDS.1062 or ERR2230117.contigs.RAST.CDS.1605 or ERR2230117.contigs.RAST.CDS.2296)
   MetaNetX MNXR3496

99. L-methionine R-oxide transport via ABC system
   ATP [cytosol] + Water [cytosol] + L-methionine-R-sulfoxide [extracellular space] -> ADP [cytosol] + proton [cytosol] + L-methionine-R-sulfoxide [cytosol] + hydrogenphosphate [cytosol]
   Genes: (ERR2230117.contigs.RAST.CDS.2296 or ERR2230117.contigs.RAST.CDS.1605 or ERR2230117.contigs.RAST.CDS.1062) and (ERR2230117.contigs.RAST.CDS.1606 or ERR2230117.contigs.RAST.CDS.2297) and unknown gene
   MetaNetX MNXR27805

100. L-methionine transport via ABC system
   ATP [cytosol] + Water [cytosol] + L-methionine [extracellular space] -> ADP [cytosol] + proton [cytosol] + L-methionine [cytosol] + hydrogenphosphate [cytosol]
   Genes: (ERR2230117.contigs.RAST.CDS.1062 or ERR2230117.contigs.RAST.CDS.1605 or ERR2230117.contigs.RAST.CDS.2296) and unknown gene and (ERR2230117.contigs.RAST.CDS.1606 or ERR2230117.contigs.RAST.CDS.2297)
   MetaNetX MNXR3503

101. Menaquinone Secretion/ Uptake (Menaquinone 8)
   Menaquinone 8 [cytosol] <-> Menaquinone 8 [extracellular space]

102. mannitol transport via PEP:Pyr PTS
   D-Mannitol [extracellular space] + Phosphoenolpyruvate [cytosol] -> D-Mannitol 1-phosphate [cytosol] + Pyruvate [cytosol]
   Genes: (ERR2230117.contigs.RAST.CDS.1284 or ERR2230117.contigs.RAST.CDS.1289) and unknown gene and ERR2230117.contigs.RAST.CDS.965 and (ERR2230117.contigs.RAST.CDS.1289 or ERR2230117.contigs.RAST.CDS.1284) and (ERR2230117.contigs.RAST.CDS.1287 or ERR2230117.contigs.RAST.CDS.1283)
   MetaNetX MNXR38088

103. manganese transport via ABC system, EC 3.6.3.35
   ATP [cytosol] + Water [cytosol] + Mn2+ [extracellular space] -> ADP [cytosol] + proton [cytosol] + Mn2+ [cytosol] + hydrogenphosphate [cytosol]
   Genes: unknown gene and (ERR2230117.contigs.RAST.CDS.2799 or ERR2230117.contigs.RAST.CDS.2290) and (ERR2230117.contigs.RAST.CDS.2292 or ERR2230117.contigs.RAST.CDS.2797) and (ERR2230117.contigs.RAST.CDS.2291 or ERR2230117.contigs.RAST.CDS.2798)
   MetaNetX MNXR19986

104. manganese transport in via proton symport
   proton [extracellular space] + Mn2+ [extracellular space] -> proton [cytosol] + Mn2+ [cytosol]
   Genes: ERR2230117.contigs.RAST.CDS.94 or ERR2230117.contigs.RAST.CDS.807
   MetaNetX MNXR69476

105. Menaquinone 7 secretion
   Menaquinone 7 [cytosol] -> Menaquinone 7 [extracellular space]

106. Transport of Thf, Extracellular
   5-Methyltetrahydrofolate [cytosol] -> 5-Methyltetrahydrofolate [extracellular space]

107. Nicotinic acid transport by proton symport reversible
   proton [cytosol] + Nicotinate [cytosol] <-> proton [extracellular space] + Nicotinate [extracellular space]

108. Sodium Proton Antiporter (H:Na Is 1:1)
   proton [extracellular space] + Sodium [cytosol] <-> proton [cytosol] + Sodium [extracellular space]
   Genes: (ERR2230117.contigs.RAST.CDS.2070 or ERR2230117.contigs.RAST.CDS.1341) or ((ERR2230117.contigs.RAST.CDS.2070 or ERR2230117.contigs.RAST.CDS.1341) and unknown gene)
   MetaNetX MNXR101803

109. Transport of Ammonium ion, EC 3.2.1.18
   Ammonium [extracellular space] <-> Ammonium [cytosol]
   MetaNetX MNXR82602

110. nitrite transport in via proton symport, reversible
   proton [extracellular space] + Nitrite [extracellular space] <-> proton [cytosol] + Nitrite [cytosol]
   Genes: ERR2230117.contigs.RAST.CDS.2551
   MetaNetX MNXR101984

111. nitrate transport via ABC system
   ATP [cytosol] + Water [cytosol] + Nitrate [extracellular space] -> ADP [cytosol] + proton [cytosol] + Nitrate [cytosol] + hydrogenphosphate [cytosol]
   MetaNetX MNXR19979

112. O2 transport in via diffusion
   O2 [extracellular space] -> O2 [cytosol]

113. Octadecanoate transport via proton symport
   proton [extracellular space] + octadecanoate (n-C18:0) [extracellular space] -> proton [cytosol] + octadecanoate (n-C18:0) [cytosol]
   MetaNetX MNXR3943

114. Lead (Pb+2) ABC transporter
   ATP [cytosol] + Water [cytosol] + Lead [cytosol] -> ADP [cytosol] + proton [cytosol] + Lead [extracellular space] + hydrogenphosphate [cytosol]
   Genes: ERR2230117.contigs.RAST.CDS.2173 or ERR2230117.contigs.RAST.CDS.1457 or ERR2230117.contigs.RAST.CDS.1686 or ERR2230117.contigs.RAST.CDS.1339 or ERR2230117.contigs.RAST.CDS.476
   MetaNetX MNXR94339

115. L-phenylalanine reversible transport via proton symport
   proton [extracellular space] + L-phenylalanine [extracellular space] <-> proton [cytosol] + L-phenylalanine [cytosol]
   MetaNetX MNXR29122

116. phosphate transport via ABC system, EC 3.6.3.27
   ATP [cytosol] + Water [cytosol] + hydrogenphosphate [extracellular space] -> ADP [cytosol] + proton [cytosol] + 2 hydrogenphosphate [cytosol]
   Genes: (ERR2230117.contigs.RAST.CDS.1949 or ERR2230117.contigs.RAST.CDS.1895) and ERR2230117.contigs.RAST.CDS.1897 and (ERR2230117.contigs.RAST.CDS.1898 or ERR2230117.contigs.RAST.CDS.1899) and ERR2230117.contigs.RAST.CDS.1896
   MetaNetX MNXR4293

117. Transport of Orthophosphate, EC 3.2.1.18
   proton [extracellular space] + hydrogenphosphate [extracellular space] <-> proton [cytosol] + hydrogenphosphate [cytosol]
   Genes: ERR2230117.contigs.RAST.CDS.1562
   MetaNetX MNXR4295

118. Pantothenate transport via ECF transporter
   ATP [cytosol] + Water [cytosol] + (R)-Pantothenate [extracellular space] -> ADP [cytosol] + proton [cytosol] + hydrogenphosphate [cytosol] + (R)-Pantothenate [cytosol]

119. Diphosphate export via proton symport
   proton [cytosol] + Diphosphate [cytosol] -> proton [extracellular space] + Diphosphate [extracellular space]
   Genes: ERR2230117.contigs.RAST.CDS.1562
   MetaNetX MNXR29077

120. L-proline transport via ABC system
   ATP [cytosol] + Water [cytosol] + L-proline [extracellular space] -> ADP [cytosol] + proton [cytosol] + hydrogenphosphate [cytosol] + L-proline [cytosol]
   Genes: ERR2230117.contigs.RAST.CDS.929 or ERR2230117.contigs.RAST.CDS.930
   MetaNetX MNXR4453

121. Putrescine-ABC transport, EC 3.6.3.31
   ATP [cytosol] + Water [cytosol] + Putrescine [extracellular space] -> ADP [cytosol] + proton [cytosol] + hydrogenphosphate [cytosol] + Putrescine [cytosol]
   Genes: unknown gene and (ERR2230117.contigs.RAST.CDS.2745 or ERR2230117.contigs.RAST.CDS.1711) and (ERR2230117.contigs.RAST.CDS.1709 or ERR2230117.contigs.RAST.CDS.2744) and (ERR2230117.contigs.RAST.CDS.2743 or ERR2230117.contigs.RAST.CDS.1710) and unknown gene and (ERR2230117.contigs.RAST.CDS.2746 or ERR2230117.contigs.RAST.CDS.1708) and unknown gene
   MetaNetX MNXR29076

122. Pyridoxamine transport via ECF transporter
   ATP [cytosol] + Water [cytosol] + Pyridoxamine [extracellular space] -> ADP [cytosol] + proton [cytosol] + hydrogenphosphate [cytosol] + Pyridoxamine [cytosol]

123. Pyridoxine transport via ECF transporter
   ATP [cytosol] + Water [cytosol] + Pyridoxine [extracellular space] -> ADP [cytosol] + proton [cytosol] + hydrogenphosphate [cytosol] + Pyridoxine [cytosol]

124. Pyridoxal transport via ECF transporter
   ATP [cytosol] + Water [cytosol] + Pyridoxal [extracellular space] -> ADP [cytosol] + proton [cytosol] + hydrogenphosphate [cytosol] + Pyridoxal [cytosol]

125. Ubiquinone-8 uptake via ABC transporter
   ATP [cytosol] + Water [cytosol] + Ubiquinone-8 [extracellular space] -> ADP [cytosol] + proton [cytosol] + hydrogenphosphate [cytosol] + Ubiquinone-8 [cytosol]

126. riboflavin transport in via proton symport reversible
   proton [extracellular space] + Riboflavin [extracellular space] <-> proton [cytosol] + Riboflavin [cytosol]
   Genes: ERR2230117.contigs.RAST.CDS.2102
   MetaNetX MNXR4624

127. salicin transport via PEP:Pyr PTS
   Phosphoenolpyruvate [cytosol] + Salicin [extracellular space] -> Pyruvate [cytosol] + Salicin 6-phosphate [cytosol]
   Genes: unknown gene and (ERR2230117.contigs.RAST.CDS.1664 or ERR2230117.contigs.RAST.CDS.2041 or ERR2230117.contigs.RAST.CDS.1366) and (ERR2230117.contigs.RAST.CDS.1664 or ERR2230117.contigs.RAST.CDS.1366 or ERR2230117.contigs.RAST.CDS.2041) and ERR2230117.contigs.RAST.CDS.965 and (ERR2230117.contigs.RAST.CDS.1366 or ERR2230117.contigs.RAST.CDS.2041 or ERR2230117.contigs.RAST.CDS.1664)
   MetaNetX MNXR55898

128. D sorbitol transport via PEPPyr PTS
   Phosphoenolpyruvate [cytosol] + D-glucitol [extracellular space] -> Pyruvate [cytosol] + D-Sorbitol 6-phosphate [cytosol]
   Genes: ERR2230117.contigs.RAST.CDS.965 and ERR2230117.contigs.RAST.CDS.519 and ERR2230117.contigs.RAST.CDS.520 and unknown gene and ERR2230117.contigs.RAST.CDS.518
   MetaNetX MNXR4785

129. L-serine reversible transport via proton symport
   proton [extracellular space] + L-serine [extracellular space] <-> proton [cytosol] + L-serine [cytosol]
   MetaNetX MNXR104352

130. sulfate transport in via proton symport
   proton [extracellular space] + sulfate [extracellular space] <-> proton [cytosol] + sulfate [cytosol]
   Genes: ERR2230117.contigs.RAST.CDS.1502 or ERR2230117.contigs.RAST.CDS.169
   MetaNetX MNXR4870

131. spermidine transport via ABC system, EC 3.6.3.31
   ATP [cytosol] + Water [cytosol] + Spermidine [extracellular space] -> ADP [cytosol] + proton [cytosol] + hydrogenphosphate [cytosol] + Spermidine [cytosol]
   Genes: unknown gene and (ERR2230117.contigs.RAST.CDS.1711 or ERR2230117.contigs.RAST.CDS.2745) and (ERR2230117.contigs.RAST.CDS.1709 or ERR2230117.contigs.RAST.CDS.2744) and (ERR2230117.contigs.RAST.CDS.1710 or ERR2230117.contigs.RAST.CDS.2743) and unknown gene and (ERR2230117.contigs.RAST.CDS.1708 or ERR2230117.contigs.RAST.CDS.2746) and unknown gene
   MetaNetX MNXR29075

132. succinate transport via proton symport
   proton [extracellular space] + Succinate [extracellular space] <-> proton [cytosol] + Succinate [cytosol]
   MetaNetX MNXR4949

133. sucrose transport via PEP:Pyr PTS, EC 2.7.1.69
   Phosphoenolpyruvate [cytosol] + Sucrose [extracellular space] -> Pyruvate [cytosol] + Sucrose 6-phosphate [cytosol]
   Genes: (ERR2230117.contigs.RAST.CDS.1555 or ERR2230117.contigs.RAST.CDS.2047) and (ERR2230117.contigs.RAST.CDS.1555 or ERR2230117.contigs.RAST.CDS.2047) and ERR2230117.contigs.RAST.CDS.965 and unknown gene
   MetaNetX MNXR4963

134. Tetrahydrofolate secretion
   5,6,7,8-Tetrahydrofolate [cytosol] -> 5,6,7,8-Tetrahydrofolate [extracellular space]

135. thiamine transport via ABC system
   ATP [cytosol] + Water [cytosol] + Thiamin [extracellular space] -> ADP [cytosol] + proton [cytosol] + hydrogenphosphate [cytosol] + Thiamin [cytosol]
   Genes: ERR2230117.contigs.RAST.CDS.1755 and unknown gene and ERR2230117.contigs.RAST.CDS.1756
   MetaNetX MNXR5051

136. Thiamine Transport in via Proton Antiport
   proton [cytosol] + Thiamin [extracellular space] <-> proton [extracellular space] + Thiamin [cytosol]
   Genes: ERR2230117.contigs.RAST.CDS.111
   MetaNetX MNXR104829

137. L-threonine reversible transport via proton symport
   proton [extracellular space] + L-threonine [extracellular space] <-> proton [cytosol] + L-threonine [cytosol]
   MetaNetX MNXR5067

138. Trimethylamine N-oxide transport via proton symport, reversible
   proton [extracellular space] + Trimethylamine N-oxide [extracellular space] <-> proton [cytosol] + Trimethylamine N-oxide [cytosol]

139. Trimethylamine transport via proton symport, reversible
   proton [extracellular space] + trimethylamine [extracellular space] <-> proton [cytosol] + trimethylamine [cytosol]

140. trehalose transport via PEP:Pyr PTS, EC 2.7.1.69
   Phosphoenolpyruvate [cytosol] + Trehalose [extracellular space] -> Pyruvate [cytosol] + alpha,alpha-Trehalose 6-phosphate [cytosol]
   Genes: ERR2230117.contigs.RAST.CDS.2367 and ERR2230117.contigs.RAST.CDS.2367 and unknown gene and ERR2230117.contigs.RAST.CDS.965
   MetaNetX MNXR5126

141. L-tryptophan reversible transport via proton symport
   proton [extracellular space] + L-tryptophan [extracellular space] <-> proton [cytosol] + L-tryptophan [cytosol]
   MetaNetX MNXR5145

142. Tyramine transport in via proton symport reversible
   proton [extracellular space] + Tyramine [extracellular space] <-> proton [cytosol] + Tyramine [cytosol]

143. L-tyrosine reversible transport via proton symport
   proton [extracellular space] + L-tyrosine [extracellular space] <-> proton [cytosol] + L-tyrosine [cytosol]
   MetaNetX MNXR5180

144. uracil transport in via proton symport
   proton [extracellular space] + uracil [extracellular space] -> proton [cytosol] + uracil [cytosol]
   Genes: ERR2230117.contigs.RAST.CDS.111 or ERR2230117.contigs.RAST.CDS.1934

145. L-valine reversible transport via proton symport
   proton [extracellular space] + L-valine [extracellular space] <-> proton [cytosol] + L-valine [cytosol]
   Genes: ERR2230117.contigs.RAST.CDS.79
   MetaNetX MNXR5323

146. xanthine transport in via proton symport
   proton [extracellular space] + Xanthine [extracellular space] -> proton [cytosol] + Xanthine [cytosol]
   Genes: ERR2230117.contigs.RAST.CDS.2412

147. zinc transport via ABC system, EC 3.6.3.5
   ATP [cytosol] + Water [cytosol] + Zinc [extracellular space] -> ADP [cytosol] + proton [cytosol] + hydrogenphosphate [cytosol] + Zinc [cytosol]
   Genes: ERR2230117.contigs.RAST.CDS.596 and ERR2230117.contigs.RAST.CDS.594 and (ERR2230117.contigs.RAST.CDS.595 or ERR2230117.contigs.RAST.CDS.453)
   MetaNetX MNXR5385

148. Major Facilitator (Mfs) Tcdb:2.A.18.6.3
   L-glutamate [extracellular space] + Sodium [extracellular space] -> L-glutamate [cytosol] + Sodium [cytosol]
   Genes: ERR2230117.contigs.RAST.CDS.1306

149. Major Facilitator(MFS) TCDB:2.A.1.14.6
   Chloride [extracellular space] <-> Chloride [cytosol]
   MetaNetX MNXR1218

150. Copper transport via ABC system, EC 3.6.3.4
   ATP [cytosol] + Cu2+ [extracellular space] + Water [cytosol] -> ADP [cytosol] + Cu2+ [cytosol] + proton [cytosol] + hydrogenphosphate [cytosol]
   Genes: ERR2230117.contigs.RAST.CDS.1686 or ERR2230117.contigs.RAST.CDS.1457 or ERR2230117.contigs.RAST.CDS.1339 or ERR2230117.contigs.RAST.CDS.2173 or ERR2230117.contigs.RAST.CDS.476
   MetaNetX MNXR19990

151. Copper export via ATPase, EC 3.6.3, 3.6.3.4
   ATP [cytosol] + Cu2+ [cytosol] + Water [cytosol] -> ADP [cytosol] + Cu2+ [extracellular space] + proton [cytosol] + hydrogenphosphate [cytosol]
   Genes: ERR2230117.contigs.RAST.CDS.2173 or ERR2230117.contigs.RAST.CDS.1686 or ERR2230117.contigs.RAST.CDS.1339 or ERR2230117.contigs.RAST.CDS.1457 or ERR2230117.contigs.RAST.CDS.476
   MetaNetX MNXR19990

152. potassium transport via uniport reversible (facilitated diffusion)
   potassium [extracellular space] <-> potassium [cytosol]
   MetaNetX MNXR3189

153. potassium proton antiporter irreversible
   proton [extracellular space] + potassium [cytosol] -> proton [cytosol] + potassium [extracellular space]
   Genes: ERR2230117.contigs.RAST.CDS.1342 or ERR2230117.contigs.RAST.CDS.46

154. magnesium transport via ABC system, EC 3.6.3.2
   ATP [cytosol] + Water [cytosol] + magnesium [extracellular space] -> ADP [cytosol] + proton [cytosol] + magnesium [cytosol] + hydrogenphosphate [cytosol]
   MetaNetX MNXR3513

155. magnesium transport in/out via permease (no H+)
   magnesium [cytosol] <-> magnesium [extracellular space]
   Genes: ERR2230117.contigs.RAST.CDS.694
   MetaNetX MNXR3516

156. D-ribose transport out via ABC system
   ATP [cytosol] + Water [cytosol] + D-ribose [cytosol] -> ADP [cytosol] + proton [cytosol] + hydrogenphosphate [cytosol] + D-ribose [extracellular space]
   Genes: unknown genes and ERR2230117.contigs.RAST.CDS.1843 and unknown gene
   MetaNetX MNXR69860

157. D-ribose transport via ABC system, EC 3.6.3.17
   ATP [cytosol] + Water [cytosol] + D-ribose [extracellular space] -> ADP [cytosol] + proton [cytosol] + hydrogenphosphate [cytosol] + D-ribose [cytosol]
   Genes: (ERR2230117.contigs.RAST.CDS.1843 and unknown genes or ERR2230117.contigs.RAST.CDS.1842
   MetaNetX MNXR69860